Cofactor and Prosthetic Group Biosynthesis in Dietzia alimentaria 72
Subsystem of EMBL GEMs Dietzia alimentaria 72, a genome-scale metabolic model of Dietzia alimentaria 72. It holds 116 reactions and 108 genes.
The model file names no subsystems; reactions are grouped by the subsystem or pathway that their identifiers have in BiGG, VMH, KEGG or MetaCyc, so a group may be only a fragment of its pathway.

1. 4-amino-4-deoxychorismate synthase (ADCS), EC 2.6.1.85
   Chorismate + L-Glutamine => 4-amino-4-deoxychorismate + L-Glutamate  (cytosol)
   Genes: WP_010539710.1 and WP_081477204.1

2. 4-aminobenzoate synthase (ADCL), EC 4.1.3.38
   4-amino-4-deoxychorismate => 4-Aminobenzoate + H+ + Pyruvate  (cytosol)
   Genes: WP_010541675.1 or WP_029457691.1

3. Dihydropteroate synthase (DHPS2), EC 2.5.1.15
   4-Aminobenzoate + 6-hydroxymethyl-dihydropterin pyrophosphate => Dihydropteroate + Diphosphate  (cytosol)
   Genes: WP_010540148.1 or WP_081477163.1

4. Dihydrofolate synthase (DHFS), EC 6.3.2.17
   ATP + Dihydropteroate + L-Glutamate => ADP + 7,8-Dihydrofolate + H+ + Phosphate  (cytosol)
   Genes: WP_029457750.1

5. Dihydrofolate reductase (DHFR), EC 1.5.1.3
   7,8-Dihydrofolate + H+ + Nicotinamide adenine dinucleotide phosphate - reduced <=> Nicotinamide adenine dinucleotide phosphate + 5,6,7,8-Tetrahydrofolate  (cytosol)
   Genes: WP_010541228.1

6. 1-deoxy-D-xylulose 5-phosphate synthase (DXPS), EC 2.2.1.7
   Glyceraldehyde 3-phosphate + H+ + Pyruvate => CO2 + 1-deoxy-D-xylulose 5-phosphate  (cytosol)
   Genes: WP_010541631.1

7. 1-deoxy-D-xylulose reductoisomerase (DXPRIi), EC 1.1.1.267
   1-deoxy-D-xylulose 5-phosphate + H+ + Nicotinamide adenine dinucleotide phosphate - reduced => 2-C-methyl-D-erythritol 4-phosphate + Nicotinamide adenine dinucleotide phosphate  (cytosol)
   Genes: WP_010541566.1

8. 2-C-methyl-D-erythritol 4-phosphate cytidylyltransferase (MEPCT), EC 2.7.7.60
   2-C-methyl-D-erythritol 4-phosphate + CTP + H+ => 4-(cytidine 5'-diphospho)-2-C-methyl-D-erythritol + Diphosphate  (cytosol)
   Genes: WP_010540177.1

9. 4-(cytidine 5'-diphospho)-2-C-methyl-D-erythritol kinase (CDPMEK), EC 2.7.1.148
   4-(cytidine 5'-diphospho)-2-C-methyl-D-erythritol + ATP => 2-phospho-4-(cytidine 5'-diphospho)-2-C-methyl-D-erythritol + ADP + H+  (cytosol)
   Genes: WP_010542330.1

10. 2-C-methyl-D-erythritol 2,4-cyclodiphosphate synthase (MECDPS), EC 4.6.1.12
   2-phospho-4-(cytidine 5'-diphospho)-2-C-methyl-D-erythritol => 2-C-methyl-D-erythritol 2,4-cyclodiphosphate + CMP  (cytosol)
   Genes: WP_010540178.1

11. 2C-methyl-D-erythritol 2,4 cyclodiphosphate dehydratase (MECDPDH2)
   2-C-methyl-D-erythritol 2,4-cyclodiphosphate + Nicotinamide adenine dinucleotide - reduced => 1-hydroxy-2-methyl-2-(E)-butenyl 4-diphosphate + H2O + Nicotinamide adenine dinucleotide  (cytosol)
   Genes: WP_050815333.1

12. 1-hydroxy-2-methyl-2-(E)-butenyl 4-diphosphate reductase (dmpp) (DMPPS), EC 1.17.1.2
   H+ + 1-hydroxy-2-methyl-2-(E)-butenyl 4-diphosphate + Nicotinamide adenine dinucleotide - reduced => Dimethylallyl diphosphate + H2O + Nicotinamide adenine dinucleotide  (cytosol)
   Genes: WP_010541349.1 or WP_010542531.1

13. Dimethylallyltranstransferase (DMATT), EC 2.5.1.1
   Dimethylallyl diphosphate + Isopentenyl diphosphate => Geranyl diphosphate + Diphosphate  (cytosol)
   Genes: WP_010540574.1

14. Geranyltranstransferase (GRTT), EC 2.5.1.10
   Geranyl diphosphate + Isopentenyl diphosphate => Farnesyl diphosphate + Diphosphate  (cytosol)
   Genes: WP_010540574.1 or WP_050815313.1

15. Octaprenyl pyrophosphate synthase (OCTDPS), EC 2.5.1.90
   Farnesyl diphosphate + 5 Isopentenyl diphosphate => All-trans-Octaprenyl diphosphate + 5 Diphosphate  (cytosol)
   Genes: WP_010540574.1 or WP_010541092.1

16. 1,4-dihydroxy-2-naphthoate octaprenyltransferase (DHNAOT)
   1,4-Dihydroxy-2-naphthoate + All-trans-Octaprenyl diphosphate => 2-Demethylmenaquinone 8 + CO2 + H+ + Diphosphate  (cytosol)
   Genes: WP_010541079.1

17. S-adenosylmethione:2-demethylmenaquinone methyltransferase (AMMQT8_2)
   2-Demethylmenaquinone 8 + S-Adenosyl-L-methionine => S-Adenosyl-L-homocysteine + H+ + Menaquinone 8  (cytosol)
   Genes: WP_010539863.1

18. Isopentenyl-diphosphate D-isomerase (IPDDI), EC 5.3.3.2
   Isopentenyl diphosphate <=> Dimethylallyl diphosphate  (cytosol)
   Genes: WP_050815256.1

19. 1-hydroxy-2-methyl-2-(E)-butenyl 4-diphosphate reductase (ipdp) (IPDPS), EC 1.17.1.2
   H+ + 1-hydroxy-2-methyl-2-(E)-butenyl 4-diphosphate + Nicotinamide adenine dinucleotide - reduced => H2O + Isopentenyl diphosphate + Nicotinamide adenine dinucleotide  (cytosol)
   Genes: WP_010541349.1 or WP_010542531.1

20. Pyridoxine 5'-phosphate synthase (PDX5PS)
   1-deoxy-D-xylulose 5-phosphate + Nicotinamide adenine dinucleotide + O-Phospho-4-hydroxy-L-threonine => CO2 + H+ + 2 H2O + Nicotinamide adenine dinucleotide - reduced + Pyridoxine 5'-phosphate + Phosphate  (cytosol)

21. Pyridoxine 5'-phosphate oxidase (PDX5POi), EC 1.4.3.5
   O2 + Pyridoxine 5'-phosphate => Hydrogen peroxide + Pyridoxal 5'-phosphate  (cytosol)
   Genes: WP_010542124.1

22. Alanine transaminase (ALATA_L2)
   L-Alanine + Pyridoxal 5'-phosphate => Pyridoxamine 5'-phosphate + Pyruvate  (cytosol)

23. Pyridoxamine 5'-phosphate oxidase (PYAM5PO), EC 1.4.3.5
   H2O + O2 + Pyridoxamine 5'-phosphate => Hydrogen peroxide + Ammonium + Pyridoxal 5'-phosphate  (cytosol)
   Genes: WP_010542124.1

24. Pyridoxal 5-phosphate phosphatase (PYDXPP), EC 3.1.3.74
   H2O + Pyridoxal 5'-phosphate => Phosphate + Pyridoxal  (cytosol)
   Genes: WP_010539896.1

25. Pyridoxal kinase (PYDXK), EC 2.7.1.35
   ATP + Pyridoxal => ADP + H+ + Pyridoxal 5'-phosphate  (cytosol)

26. Thiazole phosphate synthesis (THZPSN)
   ATP + L-Cysteine + 1-deoxy-D-xylulose 5-phosphate + L-Tyrosine => 4-Methyl-5-(2-phosphoethyl)-thiazole + L-Alanine + AMP + CO2 + H+ + H2O + Diphosphate + 4-Hydroxy-benzyl alcohol  (cytosol)
   Genes: WP_010540862.1 or WP_029457944.1

27. Thiamine-phosphate diphosphorylase (TMPPP), EC 2.5.1.3
   2-Methyl-4-amino-5-hydroxymethylpyrimidine diphosphate + 4-Methyl-5-(2-phosphoethyl)-thiazole + H+ => Diphosphate + Thiamin monophosphate  (cytosol)
   Genes: WP_010540861.1 or WP_010542467.1

28. Thiamine-phosphate kinase (TMPK), EC 2.7.4.16
   ATP + Thiamin monophosphate => ADP + Thiamine diphosphate  (cytosol)
   Genes: WP_010541524.1

29. 2-oxoglutarate decarboxylase (OXGDC2), EC 4.1.1.71
   2-Oxoglutarate + H+ + Thiamine diphosphate => CO2 + Succinate semialdehyde-thiamin diphosphate anion  (cytosol)
   Genes: WP_010541088.1

30. 2-succinyl-6-hydroxy-2,4-cyclohexadiene 1-carboxylate synthase (SHCHCS2)
   Isochorismate + Succinate semialdehyde-thiamin diphosphate anion => 2-Succinyl-6-hydroxy-2,4-cyclohexadiene-1-carboxylate + Pyruvate + Thiamine diphosphate  (cytosol)
   Genes: WP_010541088.1

31. O-succinylbenzoate-CoA synthase (SUCBZS), EC 4.2.1.113
   2-Succinyl-6-hydroxy-2,4-cyclohexadiene-1-carboxylate => H2O + O-Succinylbenzoate  (cytosol)
   Genes: WP_010541082.1

32. O-succinylbenzoate-CoA ligase (SUCBZL), EC 6.2.1.26
   ATP + Coenzyme A + O-Succinylbenzoate => AMP + Diphosphate + O-Succinylbenzoyl-CoA  (cytosol)
   Genes: WP_010541080.1 or WP_050815254.1

33. Naphthoate synthase (NPHS), EC 4.1.3.36
   O-Succinylbenzoyl-CoA => Coenzyme A + 1,4-Dihydroxy-2-naphthoate  (cytosol)
   Genes: WP_010540233.1 or WP_010541081.1

34. Glutamyl-tRNA synthetase (GLUTRS), EC 6.1.1.24
   ATP + L-Glutamate + TRNA (Glu) => AMP + L-Glutamyl-tRNA(Glu) + Diphosphate  (cytosol)
   Genes: WP_010539961.1

35. Glutamyl-tRNA reductase (GLUTRR), EC 1.2.1.70
   L-Glutamyl-tRNA(Glu) + H+ + Nicotinamide adenine dinucleotide phosphate - reduced => L-Glutamate 1-semialdehyde + Nicotinamide adenine dinucleotide phosphate + TRNA (Glu)  (cytosol)
   Genes: WP_010540940.1

36. Glutamate-1-semialdehyde aminotransferase (G1SAT), EC 5.4.3.8
   L-Glutamate 1-semialdehyde <=> 5-Amino-4-oxopentanoate  (cytosol)
   Genes: WP_010539685.1 or WP_010540948.1

37. Porphobilinogen synthase (PPBNGS), EC 4.2.1.24
   2 5-Amino-4-oxopentanoate => H+ + 2 H2O + Porphobilinogen  (cytosol)
   Genes: WP_081477145.1

38. Hydroxymethylbilane synthase (HMBS), EC 4.3.1.8
   H2O + 4 Porphobilinogen => Hydroxymethylbilane + 4 Ammonium  (cytosol)
   Genes: WP_010540941.1

39. Uroporphyrinogen-III synthase (UPP3S), EC 4.2.1.75
   Hydroxymethylbilane => H2O + Uroporphyrinogen III  (cytosol)
   Genes: WP_010540942.1 or WP_081477197.1

40. Uroporphyrinogen methyltransferase (UPP3MT), EC 2.1.1.107
   2 S-Adenosyl-L-methionine + Uroporphyrinogen III => 2 S-Adenosyl-L-homocysteine + Dihydrosirohydrochlorin + H+  (cytosol)
   Genes: WP_010541575.1

41. Sirohydrochlorin dehydrogenase (NAD) (SHCHD2), EC 1.3.1.76
   Dihydrosirohydrochlorin + Nicotinamide adenine dinucleotide => H+ + Nicotinamide adenine dinucleotide - reduced + Sirohydrochlorin  (cytosol)
   Genes: WP_010541575.1

42. Sirohydrochlorin ferrochelatase (SHCHF), EC 4.99.1.4
   Fe2+ + Sirohydrochlorin => 3 H+ + Siroheme  (cytosol)
   Genes: WP_010541575.1

43. SHCHD3
   Dihydrosirohydrochlorin + Nicotinamide adenine dinucleotide => H+ + Nicotinamide adenine dinucleotide - reduced + Sirohydrochlorin 2  (cytosol)
   Genes: WP_010541575.1

44. Uroporphyrinogen decarboxylase (uroporphyrinogen III) (UPPDC1), EC 4.1.1.37
   4 H+ + Uroporphyrinogen III => 4 CO2 + Coproporphyrinogen III  (cytosol)
   Genes: WP_010541634.1

45. Coproporphyrinogen oxidase (O2 required) (CPPPGO), EC 1.3.3.3
   Coproporphyrinogen III + 2 H+ + O2 => 2 CO2 + 2 H2O + Protoporphyrinogen IX  (cytosol)
   Genes: WP_010540480.1

46. Protoporphyrinogen oxidase (aerobic) (PPPGO), EC 1.3.3.4
   1.5 O2 + Protoporphyrinogen IX => 3 H2O + Protoporphyrin  (cytosol)
   Genes: WP_010541453.1 or WP_010541635.1

47. Ferrochelatase (FCLT), EC 4.99.1.1
   Fe2+ + Protoporphyrin => 2 H+ + Protoheme  (cytosol)
   Genes: WP_010541751.1

48. O-Phospho-4-hydroxy-L-threonine:2-oxoglutarate aminotransferase (OHPBAT), EC 2.6.1.52
   L-Glutamate + 2-Oxo-3-hydroxy-4-phosphobutanoate <=> 2-Oxoglutarate + O-Phospho-4-hydroxy-L-threonine  (cytosol)
   Genes: WP_010542125.1

49. 4-Hydroxy-L-threonine synthase (4HTHRS), EC 4.2.3.1
   H2O + O-Phospho-4-hydroxy-L-threonine => 4-Hydroxy-L-threonine + Phosphate  (cytosol)
   Genes: WP_010541448.1

50. 4-Hydroxy-L-threonine kinase (4HTHRK), EC 2.7.1
   4-Hydroxy-L-threonine + ATP => ADP + H+ + O-Phospho-4-hydroxy-L-threonine  (cytosol)

51. 4-amino-2-methyl-5-phosphomethylpyrimidine synthetase (AMPMS)
   5-amino-1-(5-phospho-D-ribosyl)imidazole + H2O => 4-Amino-2-methyl-5-phosphomethylpyrimidine + 2 Formate + 4 H+  (cytosol)

52. Phosphomethylpyrimidine kinase (PMPK), EC 2.7.4.7
   4-Amino-2-methyl-5-phosphomethylpyrimidine + ATP => 2-Methyl-4-amino-5-hydroxymethylpyrimidine diphosphate + ADP  (cytosol)
   Genes: WP_010542551.1

53. Aspartate 1-decarboxylase (ASP1DC), EC 4.1.1.15
   L-Aspartate + H+ => Beta-Alanine + CO2  (cytosol)
   Genes: WP_010540155.1 or WP_010542186.1

54. Pantothenate synthase (PANTS), EC 6.3.2.1
   Beta-Alanine + ATP + (R)-Pantoate => AMP + H+ + (R)-Pantothenate + Diphosphate  (cytosol)
   Genes: WP_010540154.1

55. Pantothenate kinase (PNTK), EC 2.7.1.33
   ATP + (R)-Pantothenate => D-4'-Phosphopantothenate + ADP + H+  (cytosol)
   Genes: WP_010540156.1 or WP_033444207.1

56. Phosphopantothenate-cysteine ligase (PPNCL2), EC 6.3.2.5
   D-4'-Phosphopantothenate + CTP + L-Cysteine => N-((R)-4-Phosphopantothenoyl)-L-cysteine + CMP + H+ + Diphosphate  (cytosol)
   Genes: WP_010541692.1

57. Phosphopantothenoylcysteine decarboxylase (PPCDC), EC 4.1.1.36
   N-((R)-4-Phosphopantothenoyl)-L-cysteine + H+ => CO2 + Pantetheine 4'-phosphate  (cytosol)
   Genes: WP_010541692.1

58. Pantetheine-phosphate adenylyltransferase (PTPATi), EC 2.7.7.3
   ATP + H+ + Pantetheine 4'-phosphate => Dephospho-CoA + Diphosphate  (cytosol)
   Genes: WP_010541531.1

59. Dephospho-CoA kinase (DPCOAK), EC 2.7.1.24
   ATP + Dephospho-CoA => ADP + Coenzyme A + H+  (cytosol)
   Genes: WP_010542533.1

60. L-aspartate oxidase (ASPO6), EC 1.4.3.16
   L-Aspartate + O2 => H+ + Hydrogen peroxide + Iminoaspartate  (cytosol)

61. Quinolinate synthase (QULNS), EC 2.5.1.72
   Dihydroxyacetone phosphate + Iminoaspartate => 2 H2O + Phosphate + Quinolinate  (cytosol)
   Genes: WP_010540622.1

62. Nicotinate-nucleotide diphosphorylase (carboxylating) (NNDPR), EC 2.4.2.19
   2 H+ + 5-Phospho-alpha-D-ribose 1-diphosphate + Quinolinate => CO2 + Nicotinate D-ribonucleotide + Diphosphate  (cytosol)
   Genes: WP_010540623.1

63. Biotin synthase (BTS3r), EC 2.8.1.6
   Dethiobiotin + 2 Sulfur <=> Biotin + Hydrogen sulfide  (cytosol)

64. Cobinamide adenyltransferase (CBIAT), EC 2.5.1.17
   ATP + Cobinamide + H+ <=> Adenosyl cobinamide + Inorganic triphosphate  (cytosol)
   Genes: WP_010542180.1

65. Cob(I)alamin adenosyltransferase (CBLAT), EC 2.5.1.17
   ATP + Cob(I)alamin + H+ <=> Adenosylcobalamin + Inorganic triphosphate  (cytosol)
   Genes: WP_010542180.1

66. Cobinamide adenyltransferase (CBIAT_DELETE)
   ATP + Cobinamide + H2O => Adenosyl cobinamide + Phosphate + Diphosphate  (cytosol)

67. Cob(I)alamin adenosyltransferase (CBLAT_DELETE), EC 2.5.1.17
   ATP + Cob(I)alamin + H2O => Adenosylcobalamin + Phosphate + Diphosphate  (cytosol)

68. 3,4-Dihydroxy-2-butanone-4-phosphate synthase (DB4PS), EC 4.1.99.12
   D-Ribulose 5-phosphate => 3,4-dihydroxy-2-butanone 4-phosphate + Formate + H+  (cytosol)

69. Riboflavin synthase (RBFSa), EC 2.5.1.78
   4-(1-D-Ribitylamino)-5-aminouracil + 3,4-dihydroxy-2-butanone 4-phosphate => 6,7-Dimethyl-8-(1-D-ribityl)lumazine + 2 H2O + Phosphate  (cytosol)
   Genes: WP_010541700.1 and WP_010541702.1

70. Riboflavin synthase (RBFSb), EC 2.5.1.9
   2 6,7-Dimethyl-8-(1-D-ribityl)lumazine => 4-(1-D-Ribitylamino)-5-aminouracil + Riboflavin  (cytosol)
   Genes: WP_010541700.1 and WP_010541702.1

71. Riboflavin kinase (RBFK), EC 2.7.1.26
   ATP + Riboflavin => ADP + FMN + H+  (cytosol)
   Genes: WP_010541592.1 or WP_010541771.1

72. FMN adenylyltransferase (FMNAT), EC 2.7.7.2
   ATP + FMN + H+ => Flavin adenine dinucleotide oxidized + Diphosphate  (cytosol)
   Genes: WP_010541592.1

73. FMN reductase (FMNRx), EC 1.5.1.42
   FMN + H+ + Nicotinamide adenine dinucleotide - reduced => Reduced FMN + Nicotinamide adenine dinucleotide  (cytosol)
   Genes: WP_010541318.1 or WP_010542427.1 or WP_033444205.1

74. FMN reductase (FMNRx2), EC 1.5.1.39
   FMN + H+ + Nicotinamide adenine dinucleotide phosphate - reduced => Reduced FMN + Nicotinamide adenine dinucleotide phosphate  (cytosol)
   Genes: WP_010541318.1 or WP_010542427.1

75. Erythrose 4-phosphate dehydrogenase (E4PD), EC 1.2.1.72
   D-Erythrose 4-phosphate + H2O + Nicotinamide adenine dinucleotide <=> 4-Phospho-D-erythronate + 2 H+ + Nicotinamide adenine dinucleotide - reduced  (cytosol)

76. Erythronate 4-phosphate (4per) dehydrogenase (PERD), EC 1.1.1.290
   4-Phospho-D-erythronate + Nicotinamide adenine dinucleotide <=> H+ + Nicotinamide adenine dinucleotide - reduced + 2-Oxo-3-hydroxy-4-phosphobutanoate  (cytosol)

77. FAD reductase (FADRx), EC 1.5.1.45
   Flavin adenine dinucleotide oxidized + H+ + Nicotinamide adenine dinucleotide - reduced => Flavin adenine dinucleotide reduced + Nicotinamide adenine dinucleotide  (cytosol)
   Genes: WP_010540226.1 or WP_010542466.1

78. GDP diphosphokinase (GDPDPK), EC 2.7.6.5
   ATP + GDP => AMP + H+ + Guanosine 3',5'-bis(diphosphate)  (cytosol)
   Genes: WP_010539783.1

79. Guanosine-3',5'-bis(diphosphate) 3'-diphosphatase (PPGPPDP), EC 3.1.7.2
   H2O + Guanosine 3',5'-bis(diphosphate) => GDP + Diphosphate  (cytosol)
   Genes: WP_010539783.1 or WP_010542369.1

80. Glutathione oxidoreductase (GTHOr), EC 1.8.1.7
   Oxidized glutathione + H+ + Nicotinamide adenine dinucleotide phosphate - reduced <=> 2 Reduced glutathione + Nicotinamide adenine dinucleotide phosphate  (cytosol)
   Genes: WP_010541572.1 or WP_081477109.1

81. Formaldehyde glutathione ligase (spontaneous) (FALGTHLs), EC 4.4.1.22
   Formaldehyde + Reduced glutathione <=> Hydroxymethylglutathione  (cytosol)
   Genes: none (spontaneous)

82. Formaldehyde dehydrogenase (FALDH2), EC 1.1.1, 1.1.1.284
   Hydroxymethylglutathione + Nicotinamide adenine dinucleotide <=> S-Formylglutathione + H+ + Nicotinamide adenine dinucleotide - reduced  (cytosol)
   Genes: WP_010541047.1 or WP_010541225.1

83. S-Formylglutathione hydralase (SFGTHi), EC 3.1.2.12
   S-Formylglutathione + H2O => Formate + Reduced glutathione + H+  (cytosol)
   Genes: WP_010539906.1 or WP_010540888.1 or WP_010542227.1

84. GTP cyclohydrolase I (GTPCI), EC 3.5.4.16
   GTP + H2O => 2-Amino-4-hydroxy-6-(erythro-1,2,3-trihydroxypropyl)dihydropteridine triphosphate + Formate + H+  (cytosol)
   Genes: WP_010540147.1

85. Dihydroneopterin triphosphate pyrophosphatase (DNTPPA), EC 3.6.1.67
   2-Amino-4-hydroxy-6-(erythro-1,2,3-trihydroxypropyl)dihydropteridine triphosphate + H2O => Dihydroneopterin monophosphate + H+ + Diphosphate  (cytosol)
   Genes: WP_010540016.1 or WP_010540771.1 or WP_010542235.1 or WP_010542478.1 or WP_050815268.1

86. Dihydroneopterin monophosphate dephosphorylase (DNMPPA), EC 3.6.1.-
   Dihydroneopterin monophosphate + H2O => Dihydroneopterin + Phosphate  (cytosol)
   Genes: WP_010542235.1 or WP_010542478.1 or WP_050815252.1 or WP_050815268.1

87. Dihydroneopterin aldolase reversible (DHNPA2r), EC 4.1.2.25
   Dihydroneopterin <=> 6-hydroxymethyl dihydropterin + Glycolaldehyde  (cytosol)
   Genes: WP_010540149.1

88. 6-hydroxymethyl-dihydropterin pyrophosphokinase (HPPK2), EC 2.7.6.3
   6-hydroxymethyl dihydropterin + ATP => 6-hydroxymethyl-dihydropterin pyrophosphate + AMP + H+  (cytosol)

89. GTP cyclohydrolase II (25drapp) (GTPCII2), EC 3.5.4.25
   GTP + 3 H2O => 2,5-Diamino-6-(ribosylamino)-4-(3H)-pyrimidinone 5'-phosphate + Formate + 2 H+ + Diphosphate  (cytosol)

90. Diaminohydroxyphosphoribosylaminopryrimidine deaminase (25drapp) (DHPPDA2), EC 3.5.4.26
   2,5-Diamino-6-(ribosylamino)-4-(3H)-pyrimidinone 5'-phosphate + H+ + H2O => 5-Amino-6-(5'-phosphoribosylamino)uracil + Ammonium  (cytosol)
   Genes: WP_010541699.1

91. 5-amino-6-(5-phosphoribosylamino)uracil reductase (APRAUR), EC 1.1.1.193
   5-Amino-6-(5'-phosphoribosylamino)uracil + H+ + Nicotinamide adenine dinucleotide phosphate - reduced => 5-Amino-6-(5'-phosphoribitylamino)uracil + Nicotinamide adenine dinucleotide phosphate  (cytosol)
   Genes: WP_010541640.1

92. Pyrimidine phosphatase (PMDPHT), EC 3.1.3.-
   5-Amino-6-(5'-phosphoribitylamino)uracil + H2O => 4-(1-D-Ribitylamino)-5-aminouracil + Phosphate  (cytosol)

93. GTP diphosphokinase (GTPDPK), EC 2.7.6.5
   ATP + GTP => AMP + Guanosine 3'-diphosphate 5'-triphosphate + H+  (cytosol)
   Genes: WP_029458270.1

94. Guanosine 3'-diphosphate 5'-triphosphate 3'-diphosphatase (GDPTPDP), EC 3.1.7.2
   Guanosine 3'-diphosphate 5'-triphosphate + H2O => GTP + Diphosphate  (cytosol)
   Genes: WP_010539783.1 or WP_010542369.1

95. Hydroxyethylthiazole kinase (HETZK), EC 2.7.1.50
   4-Methyl-5-(2-hydroxyethyl)-thiazole + ATP => 4-Methyl-5-(2-phosphoethyl)-thiazole + ADP + H+  (cytosol)
   Genes: WP_010542466.1 or WP_010542467.1

96. Hydroxymethylpyrimidine kinase (ATP) (HMPK1), EC 2.7.1.49
   4-Amino-5-hydroxymethyl-2-methylpyrimidine + ATP => 4-Amino-2-methyl-5-phosphomethylpyrimidine + ADP + H+  (cytosol)
   Genes: WP_010542551.1

97. Isochorismate synthase (ICHORS), EC 5.4.4.2
   Chorismate <=> Isochorismate  (cytosol)
   Genes: WP_010541509.1

98. Lipoyl(octanoyl) transferase (LIPOCT)
   H+ + Octanoyl-ACP (n-C8:0ACP) => Acyl carrier protein + Octanoate (protein bound)  (cytosol)
   Genes: WP_010540540.1

99. Lipoate synthase (LIPOS)
   [4Fe-4S] iron-sulfur cluster + 2 S-Adenosyl-L-methionine + H+ + Nicotinamide adenine dinucleotide + Octanoate (protein bound) => [2Fe-2S] iron-sulfur cluster + 2 5'-Deoxyadenosine + 2 Fe2+ + Lipoate (protein bound) + 2 L-Methionine + Nicotinamide adenine dinucleotide - reduced  (cytosol)
   Genes: WP_010540539.1

100. Biotin synthase (BTS5)
   [2Fe-2S] iron-sulfur cluster + S-Adenosyl-L-methionine + Dethiobiotin => [2Fe-1S] desulfurated iron-sulfur cluster + Biotin + 5'-Deoxyadenosine + H+ + L-Methionine  (cytosol)

101. ISC [2Fe-2S] regeneration (I2FE2SR)
   [2Fe-1S] desulfurated iron-sulfur cluster + IscS with bound sulfur + IscU scaffold protein => 4 H+ + IscS sulfur acceptor protein + IscU with bound [2Fe-2S] cluster  (cytosol)
   Genes: WP_010541480.1 and WP_010541729.1

102. ISC Cysteine desulfuration (ICYSDS)
   L-Cysteine + IscS sulfur acceptor protein => L-Alanine + IscS with bound sulfur  (cytosol)
   Genes: WP_010541480.1

103. ISC [2Fe-2S] Synthesis II (I2FE2SS2)
   Flavin adenine dinucleotide reduced + 2 Fe2+ + 2 IscS with bound sulfur + IscU with bound [2Fe-2S] cluster => Flavin adenine dinucleotide oxidized + 6 H+ + 2 IscS sulfur acceptor protein + IscU with two bound [2Fe-2S] clusters  (cytosol)
   Genes: WP_010541480.1 and WP_010541729.1

104. ISC [4Fe-4S] Reduction (I4FE4SR)
   Flavin adenine dinucleotide reduced + 2 H+ + IscU with two bound [2Fe-2S] clusters => Flavin adenine dinucleotide oxidized + IscU with bound [4Fe-4S] cluster  (cytosol)
   Genes: WP_010541729.1 or (WP_010541480.1 and WP_010541729.1)

105. ISC [4Fe-4S] Transfer (I4FE4ST)
   4 H+ + IscU with bound [4Fe-4S] cluster => [4Fe-4S] iron-sulfur cluster + IscU scaffold protein  (cytosol)
   Genes: (WP_010540549.1 and WP_010541729.1) or (WP_010541480.1 and WP_010541729.1)

106. Iron-sulfur cluster damage (peroxide, spontaneous) (FESD1s)
   2 [4Fe-4S] iron-sulfur cluster + 2 H+ + Hydrogen peroxide => 2 [3Fe-4S] damaged iron-sulfur cluster + 2 Fe3+ + 2 H2O  (cytosol)
   Genes: none (spontaneous)

107. Iron-sulfur cluster repair (FESR)
   [3Fe-4S] damaged iron-sulfur cluster + Fe2+ => [4Fe-4S] iron-sulfur cluster  (cytosol)
   Genes: WP_010540028.1

108. 5'-deoxyadenosine nuclosidase (5DOAN)
   5'-Deoxyadenosine + H2O => 5'-deoxyribose + Adenine  (cytosol)
   Genes: WP_010539811.1

109. 3-methyl-2-oxobutanoate hydroxymethyltransferase (MOHMT), EC 2.1.2.11
   3-Methyl-2-oxobutanoate + H2O + 5,10-Methylenetetrahydrofolate => 2-Dehydropantoate + 5,6,7,8-Tetrahydrofolate  (cytosol)
   Genes: WP_010540528.1

110. 2-dehydropantoate 2-reductase (DPR), EC 1.1.1.169
   2-Dehydropantoate + H+ + Nicotinamide adenine dinucleotide phosphate - reduced => Nicotinamide adenine dinucleotide phosphate + (R)-Pantoate  (cytosol)

111. NAD diphosphatase (NADDP), EC 3.6.1.9
   H2O + Nicotinamide adenine dinucleotide => AMP + 2 H+ + NMN  (cytosol)
   Genes: WP_010541484.1 or WP_010541981.1

112. Nicotinamide-nucleotide adenylyltransferase (NMNAT), EC 2.7.7.18
   ATP + H+ + NMN => Nicotinamide adenine dinucleotide + Diphosphate  (cytosol)

113. NAD kinase (NADK), EC 2.7.1.23
   ATP + Nicotinamide adenine dinucleotide => ADP + H+ + Nicotinamide adenine dinucleotide phosphate  (cytosol)
   Genes: WP_010541876.1

114. NAD synthase (nh3) (NADS1), EC 6.3.1.5
   ATP + Deamino-NAD+ + Ammonium => AMP + H+ + Nicotinamide adenine dinucleotide + Diphosphate  (cytosol)
   Genes: WP_010540990.1 or WP_010541957.1

115. Nicotinic acid mononucleotide pyrophosphorylase (NAMNPP), EC 6.3.4.21
   ATP + H2O + Nicotinate + 5-Phospho-alpha-D-ribose 1-diphosphate => ADP + Nicotinate D-ribonucleotide + Phosphate + Diphosphate  (cytosol)
   Genes: WP_029458367.1

116. Ribosylnicotinamide kinase (RNMK), EC 2.7.1.22
   ATP + N Ribosylnicotinamide C11H15N2O5 => ADP + H+ + NMN  (cytosol)
   Genes: WP_010540510.1

Genes: WP_010541448.1, WP_010539811.1, WP_010541675.1, WP_029457691.1, WP_010539710.1, WP_081477204.1, WP_010539863.1, WP_010541640.1, WP_010540155.1, WP_010542186.1, WP_010542180.1, WP_010542330.1, WP_010540480.1, WP_010541228.1, WP_029457750.1, WP_010541079.1, WP_010540149.1, WP_010541699.1, WP_010540148.1, WP_081477163.1, WP_010540574.1, WP_010541349.1, WP_010542531.1, WP_010542235.1, WP_010542478.1, WP_050815252.1, WP_050815268.1, WP_010540016.1, WP_010540771.1, WP_010542533.1, WP_010541566.1, WP_010541631.1, WP_010540226.1, WP_010542466.1, WP_010541047.1, WP_010541225.1, WP_010541751.1, WP_010540028.1, WP_010541592.1, WP_010541318.1, WP_010542427.1, WP_033444205.1, WP_010539685.1, WP_010540948.1, WP_010539783.1, WP_010542369.1, WP_010540940.1, WP_010539961.1, WP_050815313.1, WP_010541572.1, WP_081477109.1, WP_010540147.1, WP_029458270.1, WP_010542467.1, WP_010540941.1, WP_010542551.1, WP_010541480.1, WP_010541729.1, WP_010540549.1, WP_010541509.1, WP_050815256.1, WP_010540540.1, WP_010540539.1, WP_050815333.1, WP_010540178.1, WP_010540177.1, WP_010540528.1, WP_010541484.1, WP_010541981.1, WP_010541876.1, WP_010540990.1, WP_010541957.1, WP_029458367.1, WP_010540623.1, WP_010540233.1, WP_010541081.1, WP_010541092.1, WP_010542125.1, WP_010541088.1, WP_010540154.1, WP_010542124.1, WP_010540156.1, WP_033444207.1, WP_081477145.1, WP_010541692.1, WP_010541453.1, WP_010541635.1, WP_010541531.1, WP_010539896.1, WP_010540622.1, WP_010541771.1, WP_010541700.1, WP_010541702.1, WP_010540510.1, WP_010539906.1, WP_010540888.1, WP_010542227.1, WP_010541575.1, WP_010541080.1, WP_050815254.1, WP_010541082.1, WP_010540862.1, WP_029457944.1, WP_010541524.1, WP_010540861.1, WP_010540942.1, WP_081477197.1, WP_010541634.1